Phosphatidylinositol signaling pathway in Mus musculus

Class: Signal transduction. Proteins placed by automatic annotation (unreviewed entries).

Member. Genes: Inpp4b (E9PVM1)
  1D-myo-inositol 3,4-bisphosphate + H2O = 1D-myo-inositol 3-phosphate + phosphate [RHEA:43388]
Member. Genes: Inpp4a (D3YUD3)
  1D-myo-inositol 3,4-bisphosphate + H2O = 1D-myo-inositol 3-phosphate + phosphate [RHEA:43388]
  1D-myo-inositol 1,3,4-trisphosphate + H2O = 1D-myo-inositol 1,3-bisphosphate + phosphate [RHEA:43392]
Member. Genes: Inpp4a (D3Z230)
  1D-myo-inositol 1,3,4-trisphosphate + H2O = 1D-myo-inositol 1,3-bisphosphate + phosphate [RHEA:43392]
  1D-myo-inositol 3,4-bisphosphate + H2O = 1D-myo-inositol 3-phosphate + phosphate [RHEA:43388]
Other members. Genes: Inpp4b (A0A1L1STW8), Inpp4a (A0ACM8Q8J4)
